Organism: Tautonia sociabilis. Proteins placed by automatic annotation (unreviewed entries).

Member: preQ1 synthase (EC 1.7.1.13). Genes: queF (TsocGM_07430, A0A432MMR0)
  7-aminomethyl-7-carbaguanine + 2 NADP(+) = 7-cyano-7-carbaguanine + 2 NADPH + 3 H(+) [RHEA:13409]
Member: tRNA-guanosine(34) preQ1 transglycosylase (EC 2.4.2.29). Genes: tgt (TsocGM_04875, A0A432MND5)
  7-aminomethyl-7-carbaguanine + guanosine(34) in tRNA = 7-aminomethyl-7-carbaguanosine(34) in tRNA + guanine [RHEA:24104]
Member: S-adenosylmethionine:tRNA ribosyltransferase-isomerase (EC 2.4.99.17). Genes: queA (TsocGM_14120, A0A432MI84)
  7-aminomethyl-7-carbaguanosine(34) in tRNA + S-adenosyl-L-methionine = epoxyqueuosine(34) in tRNA + adenine + L-methionine + 2 H(+) [RHEA:32155]

Pathway: tRNA-queuosine biosynthesis (trna modification) in Tautonia sociabilis.
